(R)-pantothenate biosynthesis in Genlisea aurea

Class: Cofactor biosynthesis. Proteins placed by automatic annotation (unreviewed entries).

Sub-pathway: (R)-pantoate from 3-methyl-2-oxobutanoate
Step 1 of 2: 3-methyl-2-oxobutanoate hydroxymethyltransferase (EC 2.1.2.11). Genes: M569_10672 (S8CB69)
  (6R)-5,10-methylene-5,6,7,8-tetrahydrofolate + 3-methyl-2-oxobutanoate + H2O = 2-dehydropantoate + (6S)-5,6,7,8-tetrahydrofolate [RHEA:11824]

Sub-pathway: (R)-pantothenate from (R)-pantoate and beta-alanine
Step 1 of 1: pantoate--beta-alanine ligase (AMP-forming) (EC 6.3.2.1). Genes: M569_02339 (S8EIN6)
  (R)-pantoate + beta-alanine + ATP = (R)-pantothenate + AMP + diphosphate + H(+) [RHEA:10912]
